Alternate Carbon Metabolism in Psychromonas ingrahamii 37
Subsystem of EMBL GEMs Psychromonas ingrahamii 37, a genome-scale metabolic model of Psychromonas ingrahamii 37. It holds 100 reactions and 97 genes.
The model file names no subsystems; reactions are grouped by the subsystem or pathway that their identifiers have in BiGG, VMH, KEGG or MetaCyc, so a group may be only a fragment of its pathway.

- H2O + 2-Hydroxyhepta-2-4-dienedioate → 2,4-Dihydroxyhept-2-enedioate in the cytosol. 2hh24dd hydratase, encoded by WP_083761793.1.
- 2,4-Dihydroxyhept-2-enedioate → Pyruvate + Succinic semialdehyde in the cytosol. 2,4-dihydroxyhept-2-ene-1,7-dioic acid aldolase (EC 4.1.2.52), no gene assigned.
- Methylisocitrate ⇌ Pyruvate + Succinate in the cytosol. Methylisocitrate lyase (EC 4.1.3.30), encoded by WP_011770205.1.
- 5-Dehydro-D-gluconate + H+ + NADPH ⇌ D-Gluconate + NADP+ in the cytosol. 5-dehydro-D-gluconate reductase (EC 1.1.1.69), encoded by WP_011771040.1.
- ATP + D-Gluconate → 6-Phospho-D-gluconate + ADP + H+ in the cytosol. Gluconokinase (EC 2.7.1.12), encoded by WP_011771188.1 or WP_011771192.1.
- D-Ribulose 5-phosphate ⇌ D-Arabinose 5-phosphate in the cytosol. Arabinose-5-phosphate isomerase (EC 5.3.1.13), encoded by WP_011769029.1.
- N-acetylmuramate 6-phosphate + H2O → N-Acetyl-D-glucosamine 6-phosphate + D-Lactate in the cytosol. N-acetylmuramate 6-phosphate hydrolase (EC 4.2.1.126), encoded by WP_011769467.1.
- N-Acetyl-D-glucosamine 6-phosphate + H2O → Acetate + D-Glucosamine 6-phosphate in the cytosol. N-acetylglucosamine-6-phosphate deacetylase (EC 3.5.1.25), encoded by WP_011768904.1.
- D-Glucosamine 6-phosphate + H2O → D-Fructose 6-phosphate + Ammonium in the cytosol. Glucosamine-6-phosphate deaminase (EC 3.5.99.6), encoded by WP_011768905.1.
- D-Fructose 6-phosphate + H2O → D-Fructose + Phosphate in the cytosol. D-fructose 6-phosphate phosphatase, encoded by WP_011770210.1.
- ATP + D-Fructose → ADP + D-Fructose 6-phosphate + H+ in the cytosol. Hexokinase (D-fructose:ATP) (EC 2.7.1.4), encoded by WP_011769374.1 or WP_011770050.1.
- D-Mannitol 1-phosphate + NAD+ ⇌ D-Fructose 6-phosphate + H+ + NADH in the cytosol. Mannitol-1-phosphate 5-dehydrogenase (EC 1.1.1.17), encoded by WP_011768522.1.
- N-Acetyl-D-mannosamine 6-phosphate ⇌ N-Acetyl-D-glucosamine 6-phosphate in the cytosol. N-acetylmannosamine 6-phosphate epimerase (EC 5.1.3.9), no gene assigned.
- D-Glyceraldehyde + H+ + NADH ⇌ Glycerol + NAD+ in the cytosol. Alcohol dehydrogenase (glycerol) (EC 1.1.1.72), encoded by WP_011771761.1 or (WP_011769998.1 and WP_011770794.1).
- ATP + Glycerol → ADP + Glycerol 3-phosphate + H+ in the cytosol. Glycerol kinase (EC 2.7.1.30), encoded by WP_011771410.1.
- Glycerol 3-phosphate + NADP+ ⇌ Dihydroxyacetone phosphate + H+ + NADPH in the cytosol. Glycerol-3-phosphate dehydrogenase (NADP) (EC 1.1.1.94), encoded by WP_011771446.1.
- Dihydroxyacetone phosphate + H2O → Dihydroxyacetone + Phosphate in the cytosol. Alkaline phosphatase (EC 3.1.3.2), encoded by WP_011770902.1 or WP_083761778.1.
- D-Tagatose 1,6-biphosphate ⇌ Dihydroxyacetone phosphate + Glyceraldehyde 3-phosphate in the cytosol. Tagatose-bisphosphate aldolase (EC 4.1.2.40), no gene assigned.
- Glycerol 3-phosphate + H2O → Glycerol + Phosphate in the cytosol. Glycerol-3-phosphatase (EC 3.1.3.21), encoded by WP_011770210.1.
- H2O + NADP+ + Propanal → 2 H+ + NADPH + Propionate (n-C3:0) in the cytosol. Aldehyde dehydrogenase (propanal, NADP), encoded by WP_011770820.1.
- ATP + CoA + Propionate (n-C3:0) → ADP + Phosphate + Propanoyl-CoA in the cytosol. Acetate-CoA ligase (ADP-forming) (EC 6.2.1.13), encoded by WP_011771371.1.
- H2O + Oxaloacetate + Propanoyl-CoA → 2-Methylcitrate + CoA + H+ in the cytosol. 2-methylcitrate synthase (EC 2.3.3.5), encoded by WP_011770204.1.
- 2-Methylcitrate → Cis-2-Methylaconitate + H2O in the cytosol. 2-methylcitrate dehydratase (EC 4.2.1.79), encoded by WP_011769931.1.
- Cis-2-Methylaconitate + H2O ⇌ Methylisocitrate in the cytosol. 2-methylisocitrate dehydratase (EC 4.2.1.99), encoded by WP_011770203.1 or WP_011770425.1 or WP_011771157.1.
- Phosphate + Propanoyl-CoA → CoA + Propanoyl phosphate in the cytosol. Phosphate acetyltransferase (EC 2.3.1.8), encoded by WP_011771551.1.
- ADP + Propanoyl phosphate ⇌ ATP + Propionate (n-C3:0) in the cytosol. Propionate kinase (EC 2.7.2.15), no gene assigned.
- Allantoate + 2 H+ + 2 H2O → CO2 + 2 Ammonium + (-)-Ureidoglycolate in the cytosol. Allantoate amidohydrolase (EC 3.5.3.9), encoded by WP_011770715.1.
- N-Acetyl-D-mannosamine + ATP → N-Acetyl-D-mannosamine 6-phosphate + ADP + H+ in the cytosol. N-acetyl-D-mannosamine kinase (EC 2.7.1.60), no gene assigned.
- D Arabinose ⇌ D-Ribulose in the cytosol. L-fucose isomerase (EC 5.3.1.3), encoded by WP_011771621.1.
- H2O + Cyclic diguanosine monophosphate → H+ + 5-Phosphoguanylyl(3->5)guanosine in the cytosol. 3,5-cyclic-nucleotide phosphodiesterase, encoded by WP_011768731.1 or WP_011769123.1 or WP_011769630.1 or WP_011771257.1 or WP_011771345.1 or WP_011771631.1 or WP_011771944.1 or WP_083761784.1 or WP_083761797.1.
- Cytidine + H2O → Cytosine + D-Ribose in the cytosol. Cytidine hydrolase (EC 3.2.2.8), encoded by WP_011770237.1.
- ATP + D-Ribose → ADP + H+ + Alpha-D-Ribose 5-phosphate in the cytosol. Ribokinase (EC 2.7.1.15), encoded by WP_011768769.1.
- Alpha-D-Ribose 1-phosphate ⇌ Alpha-D-Ribose 5-phosphate in the cytosol. Phosphopentomutase (EC 5.4.2, 5.4.2.2, 5.4.2.7), encoded by WP_011771122.1.
- H2O + Alpha-D-Ribose 5-phosphate → Phosphate + D-Ribose in the cytosol. Ribose 5-phosphate phosphatase, encoded by WP_011770210.1.
- 2,3-diaminopropionate + H2O → 2 Ammonium + Pyruvate in the cytosol. 2,3-diaminopropionate amonnia lyase (EC 4.3.1.15), encoded by WP_011770351.1.
- Diacetylchitobiose-6-phosphate + H2O → N-Acetyl-D-glucosamine + N-Acetyl-D-glucosamine 6-phosphate in the cytosol. Diacetylchitobiose-6-phosphate hydrolase, no gene assigned.
- D-tartrate → H2O + Oxaloacetate in the cytosol. D(-)-tartrate dehydratase (EC 4.2.1.81), no gene assigned.
- H2O + Sucrose 6-phosphate → D-Fructose + D-Glucose 6-phosphate in the cytosol. Beta-fructofuranosidase (EC 3.2.1.26), encoded by WP_011769377.1.
- D-Glucose 1-phosphate ⇌ D-Glucose 6-phosphate in the cytosol. Phosphoglucomutase (EC 5.4.2.5), encoded by WP_011769179.1 or WP_011769284.1 or WP_011771759.1.
- ATP + D-Fructose 1-phosphate → ADP + D-Fructose 1,6-bisphosphate + H+ in the cytosol. Fructose-1-phosphate kinase (EC 2.7.1.56), encoded by WP_011771783.1.
- Glycerol 2-phosphate + H2O → Glycerol + Phosphate in the cytosol. Glycerol-2-phosphate phosphatase (EC 3.1.3.19), encoded by WP_011769709.1.
- Beta D-Galactose → D-Galactose in the periplasm. Aldose-1-epimerase (EC 5.1.3.3), encoded by WP_011770342.1.
- H2O + Melibiose → D-Galactose + D-Glucose in the cytosol. A-galactosidase (melibiose) (EC 3.2.1.22), encoded by WP_011770338.1 or WP_011770810.1.
- ATP + D-Galactose ⇌ ADP + Alpha-D-Galactose 1-phosphate + H+ in the cytosol. Galactokinase (EC 2.7.1.6), encoded by WP_041767157.1.
- Alpha-D-Galactose 1-phosphate + UDPglucose ⇌ D-Glucose 1-phosphate + UDPgalactose in the cytosol. UDPglucose--hexose-1-phosphate uridylyltransferase (EC 2.7.7.12), encoded by WP_011770340.1.
- Maltopentaose + Phosphate ⇌ D-Glucose 1-phosphate + Maltotetraose in the cytosol. Maltodextrin phosphorylase (maltopentaose) (EC 2.4.1.1), encoded by WP_011769285.1.
- Maltohexaose + Phosphate ⇌ D-Glucose 1-phosphate + Maltopentaose in the cytosol. Maltodextrin phosphorylase (maltohexaose) (EC 2.4.1.1), encoded by WP_011769285.1.
- Maltoheptaose + Phosphate ⇌ D-Glucose 1-phosphate + Maltohexaose in the cytosol. Maltodextrin phosphorylase (maltoheptaose) (EC 2.4.1.1), encoded by WP_011769285.1.
- Maltose + Maltohexaose → D-Glucose + Maltoheptaose in the cytosol. Amylomaltase (maltohexaose) (EC 2.4.1.25), encoded by WP_011770662.1.
- H2O + Maltoheptaose → D-Glucose + Maltohexaose in the cytosol. Maltodextrin glucosidase (maltoheptaose) (EC 3.2.1.20), encoded by WP_011770680.1 or WP_011770810.1.
- H2O + Maltohexaose → D-Glucose + Maltopentaose in the cytosol. Maltodextrin glucosidase (maltohexaose) (EC 3.2.1.20), encoded by WP_011770680.1 or WP_011770810.1.
- Maltose + Maltopentaose → D-Glucose + Maltohexaose in the cytosol. Amylomaltase (maltopentaose) (EC 2.4.1.25), encoded by WP_011770662.1.
- H2O + Maltopentaose → D-Glucose + Maltotetraose in the cytosol. Maltodextrin glucosidase (maltopentaose) (EC 3.2.1.74), encoded by WP_011770680.1 or WP_011770810.1.
- Maltose + Maltotetraose → D-Glucose + Maltopentaose in the cytosol. Amylomaltase (maltotetraose) (EC 2.4.1.25), encoded by WP_011770662.1.
- H2O + Maltotetraose → D-Glucose + Maltotriose in the cytosol. Maltodextrin glucosidase (maltotetraose), encoded by WP_011770680.1 or WP_011770810.1.
- Maltose + Maltotriose → D-Glucose + Maltotetraose in the cytosol. Amylomaltase (maltotriose) (EC 2.4.1.25), encoded by WP_011770662.1.
- H2O + Maltotriose → D-Glucose + Maltose in the cytosol. Maltodextrin glucosidase (maltotriose) (EC 3.2.1.20), encoded by WP_011770680.1 or WP_011770810.1.
- Trehalose ⇌ Maltose in the cytosol. Maltose trehalose isomerase (EC 5.4.99.16), encoded by WP_041765783.1.
- UDPglucose ⇌ UDPgalactose in the cytosol. UDPglucose 4-epimerase (EC 5.1.3.2), encoded by WP_011769186.1 or WP_011769187.1 or WP_011770339.1 or WP_011771692.1 or WP_011771712.1.
- Galactitol 1-phosphate + NAD+ ⇌ H+ + NADH + D-Tagatose 6-phosphate in the cytosol. Galactitol-1-phosphate dehydrogenase (EC 1.1.1.251, 1.1.1.), no gene assigned.
- ATP + D-Tagatose 6-phosphate → ADP + H+ + D-Tagatose 1,6-biphosphate in the cytosol. Phosphofructokinase (EC 2.7.1.56), encoded by WP_011769004.1 or WP_011771783.1.
- D-Glucuronate ⇌ D-Fructuronate in the cytosol. Glucuronate isomerase (D-glucuronate) (EC 5.3.1.12), encoded by WP_041765717.1.
- D-Mannonate + NAD+ ⇌ D-Fructuronate + H+ + NADH in the cytosol. Mannonate oxidoreductase (EC 1.1.1.57), encoded by WP_011768562.1.
- D-Galacturonate ⇌ D-Tagaturonate in the cytosol. Glucuronate isomerase (D-galacturonate) (EC 5.3.1.12), encoded by WP_041765717.1.
- Hydroxypyruvate ⇌ 2-Hydroxy-3-oxopropanoate in the cytosol. Hydroxypyruvate isomerase (EC 5.3.1.22), encoded by WP_011771306.1.
- 2-Hydroxy-3-oxopropanoate + H+ + NADH ⇌ (R)-Glycerate + NAD+ in the cytosol. Tartronate semialdehyde reductase (EC 1.1.1.60), encoded by WP_041766526.1.
- H+ + Hydroxypyruvate + NADH → (R)-Glycerate + NAD+ in the cytosol. Hydroxypyruvate reductase (NADH) (EC 1.1.1.81), encoded by WP_011770437.1.
- H+ + Hydroxypyruvate + NADPH → (R)-Glycerate + NADP+ in the cytosol. Hydroxypyruvate reductase (NADPH) (EC 1.1.1.81), encoded by WP_011770437.1.
- Myo-Inositol + NADP+ ⇌ H+ + NADPH + 2-Inosose in the cytosol. Ketoinositol reductase, encoded by WP_011770146.1.
- H2O + Lactose → D-Galactose + D-Glucose in the cytosol. B-galactosidase (EC 3.2.1.23), encoded by WP_011770343.1.
- H2O + L-Lactaldehyde + NAD+ → 2 H+ + L-Lactate + NADH in the cytosol. Lactaldehyde dehydrogenase (EC 1.2.1.22), encoded by WP_011770820.1 or WP_011771554.1.
- H+ + L-Lactaldehyde + NADH ⇌ (S)-Propane-1,2-diol + NAD+ in the cytosol. Lacaldehyde reductase (S-propane-1,2-diol forming) (EC 1.1.1.77), no gene assigned.
- D-Mannonate → 2-Dehydro-3-deoxy-D-gluconate + H2O in the cytosol. D-mannonate hydrolyase (EC 4.2.1.8), encoded by WP_011768566.1.
- 2-Dehydro-3-deoxy-D-gluconate + ATP → 2-Dehydro-3-deoxy-D-gluconate 6-phosphate + ADP + H+ in the cytosol. 2-dehydro-3-deoxygluconokinase (EC 2.7.1.45), encoded by WP_011768560.1.
- 2-Oxobutanoate + CoA → Formate + Propanoyl-CoA in the cytosol. 2-Oxobutanoate formate lyase (EC 2.3.1.54), encoded by WP_011769671.1 or WP_011771546.1 or (WP_011771546.1 and WP_011771547.1) or (WP_011769671.1 and WP_011771546.1 and WP_011771547.1).
- ATP + CoA + Phenylacetic acid → AMP + Phenylacetyl-CoA + Diphosphate in the cytosol. Phenylacetate-CoA ligase (EC 6.2.1.30), encoded by WP_011769072.1.
- H+ + NADPH + O2 + Phenylacetyl-CoA → H2O + NADP+ + Ring 1,2-epoxyphenylacetyl-CoA in the cytosol. Ring 1,2-phenylacetyl-CoA epoxidase (NADPH), encoded by WP_011769062.1 and WP_011769063.1 and WP_011769064.1 and WP_011769065.1 and WP_011769066.1.
- Ring 1,2-epoxyphenylacetyl-CoA ⇌ 2-oxepin-2(3H)-ylideneacetyl-CoA in the cytosol. Ring 1,2-epoxyphenylacetyl-CoA isomerase (oxepin-CoA forming), encoded by WP_041765892.1.
- 2-oxepin-2(3H)-ylideneacetyl-CoA + 2 H2O + NADP+ → 3-oxo-5,6-dehydrosuberyl-CoA + 2 H+ + NADPH in the cytosol. Oxepin-CoA hydrolase/ 3-oxo-5,6-dehydrosuberyl-CoA semialdehyde dehydrogenase (NADP+), encoded by WP_011769061.1.
- 3-oxo-5,6-dehydrosuberyl-CoA + CoA → 2,3-dehydroadipyl-CoA + Acetyl-CoA in the cytosol. 3-oxo-5,6-dehydrosuberyl-CoA thiolase (EC 2.3.1.223), encoded by WP_011769071.1 and WP_041765892.1.
- 2,3-dehydroadipyl-CoA + H2O ⇌ (3S)-3-Hydroxyadipyl-CoA in the cytosol. 2,3-dehydroadipyl-CoA hydratase (EC 4.2.1.17), encoded by WP_011769067.1 or WP_011770880.1.
- (3S)-3-Hydroxyadipyl-CoA + NAD+ ⇌ H+ + NADH + 3-Oxoadipyl-CoA in the cytosol. 3-hydroxyadipyl-CoA dehydrogenase (NAD+) (EC 1.1.1.35), encoded by WP_011769069.1.
- 2-Phosphoglycolate + H2O → Glycolate + Phosphate in the cytosol. Phosphoglycolate phosphatase (EC 3.1.3.18), encoded by WP_011769787.1 or WP_011770507.1 or WP_011771759.1.
- 2-Deoxy-D-ribose 1-phosphate ⇌ 2-Deoxy-D-ribose 5-phosphate in the cytosol. Phosphopentomutase 2 (deoxyribose) (EC 5.4.2.7), encoded by WP_011771122.1.
- 2-Deoxy-D-ribose 5-phosphate → Acetaldehyde + Glyceraldehyde 3-phosphate in the cytosol. Deoxyribose-phosphate aldolase (EC 4.1.2.4), encoded by WP_011771121.1.
- Acetaldehyde + H2O + NAD+ → Acetate + 2 H+ + NADH in the cytosol. Aldehyde dehydrogenase (acetaldehyde, NAD) (EC 1.2.1.5), encoded by WP_011770433.1 or WP_011770820.1.
- Acetaldehyde + H2O + NADP+ → Acetate + 2 H+ + NADPH in the cytosol. Aldehyde dehydrogenase (acetaldehyde, NADP) (EC 1.2.1.5), encoded by WP_011770820.1.
- ATP + Alpha-D-Ribose 1-phosphate → ADP + H+ + D-Ribose 1,5-bisphosphate in the cytosol. Ribose 1-phosphokinase, no gene assigned.
- ATP + D-Ribose 1,5-bisphosphate → ADP + 5-Phospho-alpha-D-ribose 1-diphosphate in the cytosol. Ribose-1,5-bisphosphokinase (EC 2.7.4.23), encoded by WP_011771910.1.
- H2O + Sucrose → D-Fructose + D-Glucose in the cytosol. Sucrose hydrolyzing enzyme (EC 3.2.1.48), encoded by WP_011769377.1 or WP_011770680.1.
- H2O + Alpha,alpha'-Trehalose 6-phosphate → D-Glucose 6-phosphate + D-Glucose in the cytosol. Trehalose-6-phosphate hydrolase (EC 3.2.1.93), encoded by WP_011770680.1 or WP_041765846.1.
- H2O + Alpha,alpha'-Trehalose 6-phosphate → Phosphate + Trehalose in the cytosol. Trehalose-phosphatase (EC 3.1.3.12), no gene assigned.
- H2O + UDP-N-acetyl-D-galactosamine → N-Acetyl-D-galactosamine 1-phosphate + 2 H+ + UMP in the periplasm. UDP-N-acetyl-D-galactosamine pyrophosphohydrolase (periplasm) (EC 3.6.1.45), encoded by WP_011770962.1.
- H2O + UDP-N-acetyl-D-glucosamine → N-Acetyl-D-glucosamine 1-phosphate + 2 H+ + UMP in the periplasm. UDP-N-acetyl-D-glucosamine pyrophosphohydrolase (periplasm) (EC 3.6.1.45), encoded by WP_011770962.1.
- H2O + UDPgalactose → Alpha-D-Galactose 1-phosphate + 2 H+ + UMP in the periplasm. UDPgalactose pyrophosphohydrolase (EC 3.6.1.45), encoded by WP_011770962.1.
- H2O + UDPglucose → D-Glucose 1-phosphate + 2 H+ + UMP in the periplasm. UDPglucose pyrophosphohydrolase (EC 3.6.1.9), encoded by WP_011770962.1.
- H2O + UDP-D-glucuronate → D-Glucuronate 1-phosphate + 2 H+ + UMP in the periplasm. UDP-D-glucuronate pyrophosphohydrolase (periplasm), encoded by WP_011770962.1.
- H2O + Uridine → D-Ribose + Uracil in the cytosol. Uridine hydrolase (EC 3.2.2.3), encoded by WP_011770237.1.
- D-Xylose ⇌ D-Xylulose in the cytosol. Xylose isomerase (EC 5.3.1.5), no gene assigned.
- ATP + D-Xylulose → ADP + H+ + D-Xylulose 5-phosphate in the cytosol. Xylulokinase (EC 2.7.1.17), encoded by WP_011768650.1.

Genes: WP_083761793.1, WP_011771040.1, WP_011769029.1, WP_011771371.1, WP_011769467.1, WP_011768904.1, WP_011771761.1, WP_011769998.1, WP_011770794.1, WP_011770433.1, WP_011770820.1, WP_011770902.1, WP_083761778.1, WP_011770715.1, WP_011770662.1, WP_011771621.1, WP_011768731.1, WP_011769123.1, WP_011769630.1, WP_011771257.1, WP_011771345.1, WP_011771631.1, WP_011771944.1, WP_083761784.1, WP_083761797.1, WP_011770237.1, WP_011770351.1, WP_011768560.1, WP_011769067.1, WP_011770880.1, WP_011771121.1, WP_011770210.1, WP_011769377.1, WP_011771783.1, WP_011769709.1, WP_011771446.1, WP_011768905.1, WP_041767157.1, WP_011770342.1, WP_011770338.1, WP_011770810.1, WP_011771410.1, WP_011771188.1, WP_011771192.1, WP_041765717.1, WP_011769069.1, WP_011769374.1, WP_011770050.1, WP_011771306.1, WP_011770437.1, WP_011770146.1, WP_011770343.1, WP_011771554.1, WP_011768522.1, WP_011768562.1, WP_011769931.1, WP_011770205.1, WP_011770204.1, WP_011770203.1, WP_011770425.1, WP_011771157.1, WP_011770680.1, WP_011769285.1, WP_011768566.1, WP_041765783.1, WP_011769671.1, WP_011771546.1, WP_011771547.1, WP_011769061.1, WP_011769071.1, WP_041765892.1, WP_011769062.1, WP_011769063.1, WP_011769064.1, WP_011769065.1, WP_011769066.1, WP_011769072.1, WP_011769004.1, WP_011769787.1, WP_011770507.1, WP_011771759.1, WP_011769179.1, WP_011769284.1, WP_011771122.1, WP_011771551.1, WP_011771910.1, WP_011768769.1, WP_041765846.1, WP_041766526.1, WP_011770962.1, WP_011769186.1, WP_011769187.1, WP_011770339.1, WP_011771692.1, WP_011771712.1, WP_011770340.1, WP_011768650.1